Melanogenesis - Artibeus jamaicensis (Jamaican fruit-eating bat)
KEGG pathway ajm04916
Organism: Artibeus jamaicensis (Jamaican fruit-eating bat) (Eukaryotes > Animals > Mammals > Chiroptera)
Projected from a reference pathway through KEGG orthologs, so not all of it need apply to this organism.
Class: Organismal Systems > Endocrine system

Cutaneous melanin pigment plays a critical role in camouflage, mimicry, social communication, and protection against harmful effects of solar radiation. Melanogenesis is under complex regulatory control by multiple agents. The most important positive regulator of melanogenesis is the MC1 receptor with its ligands melanocortic peptides. MC1R activates the cyclic AMP (cAMP) response-element binding protein (CREB). Increased expression of MITF and its activation by phosphorylation (P) stimulate the transcription of tyrosinase (TYR), tyrosinase-related protein 1 (TYRP1), and dopachrome tautomerase (DCT), which produce melanin. Melanin synthesis takes place within specialized intracellular organelles named melanosomes. Melanin-containing melanosomes then move from the perinuclear region to the dendrite tips and are transferred to keratinocytes by a still not well-characterized mechanism.

[Interactions and regulation (reference wiring, genes placed by orthology)]
* Key: -> activation, -| inhibition, => induced expression, =| repressed expression, --- binding, -+- dissociation, ..> indirect effect, -/- lost interaction, ... state change.
* GNAS/119055349 [GNAS] -> ADCY1 group (ADCY1, ADCY2, ADCY3, ADCY4, ADCY5, ADCY6, ADCY7, ADCY8, ADCY9)
* WNT2 group (WNT2, WNT2B, WNT3A, WNT3, WNT4, WNT5B, WNT5A, WNT6, WNT7B, WNT7A, WNT8B, WNT8A, WNT9A, WNT9B, WNT10B, WNT10A, WNT11, WNT16, WNT1, 119045529 [WNT7]) -> FZD2 group (FZD2, FZD3, FZD4, FZD8, FZD5, FZD6, FZD1, FZD7, FZD10, FZD9) (phosphorylation)
* FZD2 group -> GNAO1/GNAQ (phosphorylation)
* GNAO1/GNAQ -> DVL2/DVL3/DVL1 (phosphorylation)
* DVL2/DVL3/DVL1 -| GSK3B
* GSK3B -| CTNNB1 (phosphorylation)
* CTNNB1 -> TCF7 group (TCF7, TCF7L1, TCF7L2, LEF1)
* TCF7 group => MITF
* PRKACB/PRKACA -> the complex of EP300/CREBBP + CREB1 group (CREB1, CREB3L4, CREB3, CREB3L3, CREB3L1, CREB3L2) (phosphorylation)
* the complex of EP300/CREBBP + CREB1 group => MITF
* KITLG -> KIT
* KIT -> HRAS/KRAS/NRAS
* HRAS/KRAS/NRAS -> RAF1
* RAF1 -> MAP2K1/MAP2K2 (phosphorylation)
* MAP2K1/MAP2K2 -> MAPK3/MAPK1 (phosphorylation)
* MAPK3/MAPK1 -> MITF (phosphorylation)
* MITF => TYR; TYRP1; DCT
* EDN1 -> EDNRB
* EDNRB -> GNAO1 group (GNAO1, GNAI2, GNAI1, GNAI3)
* GNAO1 group -> PLCB3/PLCB2/PLCB1
* PLCB3/PLCB2/PLCB1 is linked to CALM1 group (CALM1, CALM2, CALM3, CALML4, CALML3, CALML6, 119035940 [CALM], 119053333 [CALM], 119056493 [CALM], 119057312 [CALM]) via Calcium cation
* PLCB3/PLCB2/PLCB1 is linked to PRKCA/PRKCB/PRKCG via Diacylglycerol
* CALM1 group -> CAMK2D group (CAMK2D, CAMK2G, CAMK2B, CAMK2A)
* PRKCA/PRKCB/PRKCG ..> PRKACB/PRKACA
* PRKCB -> TYR (phosphorylation)

[Genes]
* POMC (119050328): pro-opiomelanocortin [K05228]
* ASIP (119047798): LOW QUALITY PROTEIN: agouti-signaling protein [K08725]
* GNAS (119055313): guanine nucleotide-binding protein G(s) subunit alpha isoforms XLas isoform X1 [K04632]
* 119055349: neuroendocrine secretory protein 55-like [K04632]
* ADCY1 (119057313): adenylate cyclase type 1 isoform X2 [K08041; EC 4.6.1.1]
* ADCY2 (119049317): adenylate cyclase type 2 isoform X1 [K08042; EC 4.6.1.1]
* ADCY3 (119050413): adenylate cyclase type 3 isoform X1 [K08043; EC 4.6.1.1]
* ADCY4 (119037286): adenylate cyclase type 4 [K08044; EC 4.6.1.1]
* ADCY5 (119039523): adenylate cyclase type 5 isoform X1 [K08045; EC 4.6.1.1]
* ADCY6 (119042160): adenylate cyclase type 6 [K08046; EC 4.6.1.1]
* ADCY7 (119046468): adenylate cyclase type 7 isoform X2 [K08047; EC 4.6.1.1]
* ADCY8 (119064806): adenylate cyclase type 8 isoform X3 [K08048; EC 4.6.1.1]
* ADCY9 (119056281): adenylate cyclase type 9 [K08049; EC 4.6.1.1]
* PRKACB (119062886): cAMP-dependent protein kinase catalytic subunit beta isoform X1 [K04345; EC 2.7.11.11]
* PRKACA (119049690): cAMP-dependent protein kinase catalytic subunit alpha [K04345; EC 2.7.11.11]
* CREB1 (119064343): cyclic AMP-responsive element-binding protein 1 isoform X1 [K05870]
* CREB3L4 (119061780): cyclic AMP-responsive element-binding protein 3-like protein 4 isoform X1 [K09048]
* CREB3 (119048742): cyclic AMP-responsive element-binding protein 3 isoform X1 [K09048]
* CREB3L3 (119063765): cyclic AMP-responsive element-binding protein 3-like protein 3 isoform X1 [K09048]
* CREB3L1 (119064485): cyclic AMP-responsive element-binding protein 3-like protein 1 isoform X1 [K09048]
* CREB3L2 (119065205): cyclic AMP-responsive element-binding protein 3-like protein 2 [K09048]
* EP300 (119060587): histone acetyltransferase p300 isoform X1 [K04498; EC 2.3.1.48]
* CREBBP (119056235): CREB-binding protein isoform X3 [K04498; EC 2.3.1.48]
* MITF (119045197): microphthalmia-associated transcription factor isoform X1 [K09455]
* WNT1 (119041907): proto-oncogene Wnt-1 [K03209]
* WNT2 (119059356): protein Wnt-2 isoform X1 [K00182]
* WNT2B (119054571): protein Wnt-2b isoform X1 [K00182]
* WNT3A (119045688): protein Wnt-3a [K00312]
* WNT3 (119062573): proto-oncogene Wnt-3 [K00312]
* WNT4 (119042246): protein Wnt-4 [K00408]
* WNT5B (119045185): protein Wnt-5b isoform X1 [K00444]
* WNT5A (119047017): protein Wnt-5a isoform X1 [K00444]
* WNT6 (119056890): protein Wnt-6 [K00445]
* WNT7B (119060582): protein Wnt-7b isoform X1 [K00572]
* 119045529: protein Wnt-7b-like [K00572]
* WNT7A (119065458): protein Wnt-7a [K00572]
* WNT8B (119059697): protein Wnt-8b [K00714]
* WNT8A (119051097): protein Wnt-8a [K00714]
* WNT9A (119045703): protein Wnt-9a isoform X1 [K01064]
* WNT9B (119062668): protein Wnt-9b [K01064]
* WNT10B (119042216): protein Wnt-10b [K01357]
* WNT10A (119056889): protein Wnt-10a [K01357]
* WNT11 (119038953): protein Wnt-11 [K01384]
* WNT16 (119045059): protein Wnt-16 [K01558]
* FZD1 (119042725): frizzled-1 isoform X1 [K02432]
* FZD7 (119055279): frizzled-7 [K02432]
* FZD2 (119061600): frizzled-2 [K02235]
* FZD3 (119053028): frizzled-3 [K02329]
* FZD4 (119047391): frizzled-4 isoform X1 [K02354]
* FZD8 (119064203): frizzled-8 [K02375]
* FZD5 (119064337): frizzled-5 [K02375]
* FZD6 (119040403): frizzled-6 isoform X1 [K02376]
* FZD10 (119060771): frizzled-10 [K02842]
* FZD9 (119056364): frizzled-9 [K02842]
* GNAO1 (119046437): guanine nucleotide-binding protein G(o) subunit alpha isoform X1 [K04534]
* GNAQ (119052107): guanine nucleotide-binding protein G(q) subunit alpha [K04634]
* DVL2 (119037135): segment polarity protein dishevelled homolog DVL-2 isoform X1 [K02353]
* DVL3 (119056435): segment polarity protein dishevelled homolog DVL-3 isoform X1 [K02353]
* DVL1 (119050532): segment polarity protein dishevelled homolog DVL-1 isoform X1 [K02353]
* GSK3B (119059198): glycogen synthase kinase-3 beta isoform X1 [K03083; EC 2.7.11.26]
* CTNNB1 (119051448): catenin beta-1 [K02105]
* TCF7 (119037608): transcription factor 7 isoform X1 [K02620]
* TCF7L1 (119059869): transcription factor 7-like 1 [K04490]
* TCF7L2 (119040094): transcription factor 7-like 2 isoform X1 [K04491]
* LEF1 (119061436): lymphoid enhancer-binding factor 1 isoform X1 [K04492]
* KITLG (119036386): kit ligand isoform X1 [K05461]
* KIT (119054285): mast/stem cell growth factor receptor Kit isoform X1 [K05091; EC 2.7.10.1]
* HRAS (119062206): GTPase HRas isoform X1 [K02833]
* KRAS (119048987): GTPase KRas isoform X1 [K07827]
* NRAS (119041711): GTPase NRas [K07828]
* RAF1 (119044815): RAF proto-oncogene serine/threonine-protein kinase [K04366; EC 2.7.11.1]
* MAP2K1 (119057101): dual specificity mitogen-activated protein kinase kinase 1 [K04368; EC 2.7.12.2]
* MAP2K2 (119063754): dual specificity mitogen-activated protein kinase kinase 2 [K04369; EC 2.7.12.2]
* MAPK3 (119040930): mitogen-activated protein kinase 3 [K04371; EC 2.7.11.24]
* MAPK1 (119059157): mitogen-activated protein kinase 1 [K04371; EC 2.7.11.24]
* TYR (119043575): tyrosinase [K00505; EC 1.14.18.1]
* TYRP1 (119038709): 5,6-dihydroxyindole-2-carboxylic acid oxidase [K00506; EC 1.14.18.-]
* DCT (119039673): L-dopachrome tautomerase [K01827; EC 5.3.3.12]
* EDN1 (119054876): endothelin-1 [K16366]
* EDNRB (119055905): endothelin receptor type B [K04198]
* GNAI2 (119036589): guanine nucleotide-binding protein G(i) subunit alpha-2 [K04630]
* GNAI1 (119040343): guanine nucleotide-binding protein G(i) subunit alpha-1 [K04630]
* GNAI3 (119054511): guanine nucleotide-binding protein G(i) subunit alpha-3 isoform X1 [K04630]
* PLCB3 (119045446): 1-phosphatidylinositol 4,5-bisphosphate phosphodiesterase beta-3 isoform X1 [K05858; EC 3.1.4.11]
* PLCB2 (119061296): 1-phosphatidylinositol 4,5-bisphosphate phosphodiesterase beta-2 [K05858; EC 3.1.4.11]
* PLCB1 (119057282): 1-phosphatidylinositol 4,5-bisphosphate phosphodiesterase beta-1 isoform X1 [K05858; EC 3.1.4.11]
* 119035940: calmodulin-2/4 [K02183]
* CALM1 (119037894): calmodulin-1 [K02183]
* 119053333: calmodulin-2/4 [K02183]
* CALM2 (119060885): calmodulin-2 [K02183]
* 119056493: calmodulin-A-like [K02183]
* CALM3 (119056633): calmodulin-3 [K02183]
* CALML4 (119057111): calmodulin-like protein 4 isoform X4 [K02183]
* 119057312: calmodulin-alpha-like [K02183]
* CALML3 (119057735): calmodulin-like protein 3 [K02183]
* CALML6 (119050509): calmodulin-like protein 6 [K02183]
* CAMK2D (119037697): calcium/calmodulin-dependent protein kinase type II subunit delta isoform X4 [K04515; EC 2.7.11.17]
* CAMK2G (119038077): calcium/calmodulin-dependent protein kinase type II subunit gamma isoform X6 [K04515; EC 2.7.11.17]
* CAMK2B (119052888): calcium/calmodulin-dependent protein kinase type II subunit beta isoform X2 [K04515; EC 2.7.11.17]
* CAMK2A (119061401): calcium/calmodulin-dependent protein kinase type II subunit alpha isoform X1 [K04515; EC 2.7.11.17]
* PRKCA (119036326): protein kinase C alpha type [K02677; EC 2.7.11.13]
* PRKCB (119043241): protein kinase C beta type isoform X1 [K19662; EC 2.7.11.13]
* PRKCG (119036009): protein kinase C gamma type [K19663; EC 2.7.11.13]

[Compounds on the reference map, across all species]
Calcium cation; L-Tyrosine; Diacylglycerol; 3',5'-Cyclic AMP; D-myo-Inositol 1,4,5-trisphosphate; Melanin

[Related pathways]
* Tyrosine metabolism; MAPK signaling pathway; Wnt signaling pathway; Melanoma
